FAD biosynthesis in Promicromonospora citrea

Class: Cofactor biosynthesis. Proteins placed by automatic annotation (unreviewed entries).

Sub-pathway: FAD from FMN
Step 1 of 1: FAD synthase (EC 2.7.7.2); riboflavin kinase (EC 2.7.1.26). Genes: GCM10010102_16910 (A0A8H9L2G3)
  FMN + ATP + H(+) = FAD + diphosphate [RHEA:17237]
  riboflavin + ATP = FMN + ADP + H(+) [RHEA:14357]
